Protein export - Kingella oralis
KEGG pathway koa03060
Organism: Kingella oralis (Prokaryotes > Bacteria > Betaproteobacteria > Kingella)
Projected from a reference pathway through KEGG orthologs, so not all of it need apply to this organism.
Only part of this genome's gene assignments is listed here.
Class: Genetic Information Processing > Folding, sorting and degradation

The protein export is the active transport of proteins from the cytoplasm to the exterior of the cell, or to the periplasmic compartment in Gram-negative bacteria. The sec dependent pathway is the general protein export system that transports newly synthesized proteins into or across the cell membrane. The translocation channel is formed from a conserved trimeric membrane protein complex, called the Sec61/SecY complex. The twin-arginine translocation (Tat) pathway is another protein transport system that transports folded proteins in bacteria, archaea, and chloroplasts. Many Tat systems comprise three functionally different membrane proteins, TatA, TatB, and TatC, but TatA and TatE seem to have overlapping functions, with TatA having by far the more important role.

Genes
* ffs (H3L93_04580): signal recognition particle 4.5S RNA [K01983]
* secA (H3L93_11075): preprotein translocase subunit SecA [K03070; EC 7.4.2.8]
* secB (H3L93_00735): preprotein translocase subunit SecB [K03071]
* secD (H3L93_05775): preprotein translocase subunit SecD [K03072]
* secE (H3L93_00055): preprotein translocase subunit SecE [K03073]
* secF (H3L93_05780): preprotein translocase subunit SecF [K03074]
* secG (H3L93_10205): preprotein translocase subunit SecG [K03075]
* secY (H3L93_11665): preprotein translocase subunit SecY [K03076]
* lepB (H3L93_06115): signal peptidase I [K03100; EC 3.4.21.89]
* ffh (H3L93_11895): signal recognition particle subunit SRP54 [K03106; EC 3.6.5.4]
* ftsY (H3L93_11840): fused signal recognition particle receptor [K03110]
* tatA (H3L93_04635): sec-independent protein translocase protein TatA [K03116]
* tatB (H3L93_04640): sec-independent protein translocase protein TatB [K03117]
* tatC (H3L93_04645): sec-independent protein translocase protein TatC [K03118]
* yajC (H3L93_05770): preprotein translocase subunit YajC [K03210]
* yidC (H3L93_11585): YidC/Oxa1 family membrane protein insertase [K03217]
